Pathway: beta-Alanine metabolism - Zobellella sp. DQSA1
KEGG pathway zob00410
Organism: Zobellella sp. DQSA1 (Prokaryotes > Bacteria > other Gammaproteobacteria > Zobellella)
Derived from the reference map by orthology, which does not show that the pathway is active here.
Only part of this genome's gene assignments is listed here.
Class: Metabolism > Metabolism of other amino acids

## Reactions
Propenoyl-CoA <=> 3-Hydroxypropionyl-CoA. 3-Hydroxypropionyl-CoA <=> Propenoyl-CoA + H2O (R03045, EC 4.2.1.17). Catalysed by 3-hydroxyacyl-CoA dehydrogenase / enoyl-CoA hydratase / 3-hydroxybutyryl-CoA epimerase: fadJ (ACEVBK_11045); 3-hydroxyacyl-CoA dehydrogenase / enoyl-CoA hydratase / 3-hydroxybutyryl-CoA epimerase / enoyl-CoA isomerase: fadB (ACEVBK_00140).
beta-Alanine <=> 3-Oxopropanoate. beta-Alanine + 2-Oxoglutarate <=> 3-Oxopropanoate + L-Glutamate (R00908, EC 2.6.1.19). Catalysed by 4-aminobutyrate aminotransferase / (S)-3-amino-2-methylpropionate transaminase / 5-aminovalerate transaminase: gabT (ACEVBK_04645).
beta-Alanine => Pantothenate. ATP + (R)-Pantoate + beta-Alanine <=> AMP + Diphosphate + Pantothenate (R02473, EC 6.3.2.1). Catalysed by pantoate--beta-alanine ligase: panC (ACEVBK_17865).
L-Aspartate => beta-Alanine. L-Aspartate <=> beta-Alanine + CO2 (R00489, EC 4.1.1.11). Catalysed by aspartate 1-decarboxylase: panD (ACEVBK_17870).
5,6-Dihydrouracil <=> 3-Ureidopropionate. 5,6-Dihydrouracil + H2O <=> 3-Ureidopropionate (R02269, EC 3.5.2.2). Catalysed by dihydropyrimidinase: hydA (ACEVBK_16375).
